Organism: Pandoraea thiooxydans. Proteins placed by automatic annotation (unreviewed entries).

Other members. Genes: acpP (ABW99_12745, A0A0G3EPG5)

Pathway: KDO(2)-lipid A biosynthesis (glycolipid biosynthesis) in Pandoraea thiooxydans.
